Pathway: RNA degradation - Sphingomonas morindae
KEGG pathway smor03018
Organism: Sphingomonas morindae (Prokaryotes > Bacteria > Alphaproteobacteria > Sphingomonas)
The steps and any description are KEGG's general ones. This genome's genes are matched to them by orthology.
Only part of this genome's gene assignments is listed here.
Class: Genetic Information Processing > Folding, sorting and degradation

The correct processing, quality control and turnover of cellular RNA molecules are critical to many aspects in the expression of genetic information. In eukaryotes, two major pathways of mRNA decay exist and both pathways are initiated by poly(A) shortening of the mRNA. In the 5' to 3' pathway, this is followed by decapping which then permits the 5' to 3' exonucleolytic degradation of transcripts. In the 3' to 5' pathway, the exosome, a large multisubunit complex, plays a key role. The exosome exists in archaeal cells, too. In bacteria, endoribonuclease E, a key enzyme involved in RNA decay and processing, organizes a protein complex called degradosome. RNase E or R interacts with the phosphate-dependent exoribonuclease polynucleotide phosphorylase, DEAD-box helicases, and additional factors in the RNA-degrading complex.

Genes:
  LHA26_12705: RNA degradosome polyphosphate kinase [K00937; EC 2.7.4.1]
  pnp (LHA26_08575): polyribonucleotide nucleotidyltransferase [K00962; EC 2.7.7.8]
  LHA26_15295: CCA tRNA nucleotidyltransferase [K00970; EC 2.7.7.19]
  eno (LHA26_00695): phosphopyruvate hydratase [K01689; EC 4.2.1.11]
  rho (LHA26_07210): transcription termination factor Rho [K03628]
  recQ (LHA26_07195): DNA helicase RecQ [K03654; EC 5.6.2.4]
  hfq (LHA26_15440): host factor-I protein [K03666]
  dnaK (LHA26_01740): molecular chaperone DnaK [K04043]
  groL (LHA26_01985): chaperonin GroEL [K04077; EC 5.6.1.7]
  LHA26_14055: DEAD/DEAH box helicase [K05592; EC 5.6.2.7]
  LHA26_04865: ribonuclease E/G [K08300; EC 3.1.26.12]
  LHA26_15215: DEAD/DEAH box helicase [K11927; EC 5.6.2.7]
  LHA26_00200: VacB/RNase II family 3'-5' exoribonuclease [K12573; EC 3.1.13.1]
  ppk2 (LHA26_06930): polyphosphate kinase 2 [K22468; EC 2.7.4.34]
